FMN biosynthesis in Magnetospirillum gryphiswaldense MSR-1

Class: Cofactor biosynthesis. Proteins placed by automatic annotation (unreviewed entries).

Sub-pathway: FMN from riboflavin (ATP route)
Step 1 of 1: riboflavin kinase (EC 2.7.1.26); FAD synthase (EC 2.7.7.2). Genes: ribF (MGMSRv2__2760, V6F364)
  riboflavin + ATP = FMN + ADP + H(+) [RHEA:14357]
  FMN + ATP + H(+) = FAD + diphosphate [RHEA:17237]
